Development and heterogeneity of the ILC family
Canis familiaris pathway, WikiPathways WP3893
This pathway was inferred from Homo sapiens pathway WP3893.gpml (WP3893_r141195) with a 90.0% conversion rate.
Classified as: regulatory pathway; innate lymphoid cell; common lymphoid progenitor; natural killer cell

Development and heterogeneity of the innate lymphoid cell (ILC) family. ILCs develop from distinct progenitors in the fetal liver or bone marrow and then develop into mature ILCs in the periphery. Different transcription factors and cytokines are involved in the development of the three groups of mature ILCs. All ILCs develop from CLPs, which can differentiate into NKps or CHILPs. CHILPs can further differentiate into LTi cells through α4β7+ populations or into other ILC populations through differentiation into ILCps. ILC1s express T-bet, are responsive to IL-12, and produce IFN-γ and/or TNF. ILC2s highly express GATA3, are responsive to IL-25, IL-33 and TSLP, and produce IL-4, IL-5, IL-9, IL-13 and amphiregulin. ILC3s express ROR-γt, are responsive to IL-1β and IL-23, and produce IL-17 and/or IL-22.

Proteins on this pathway have targeted assays available via the CPTAC Assay Portal

Interactions:
- CLPs leads to CHILP (promoted by (GATA3, IL7, HNF1A, NFIL3, ID2, TOX))
- CLPs leads to NKp (promoted by (ID2, NFIL3, TOX))
- CHILP leads to a4b7+
- CHILP leads to ILCp (promoted by ZBTB16)
- a4b7+ leads to CD4-; CD4+ (promoted by (RORC, IL7))
- CD4-; CD4+ leads to (IL22, IL17A) (promoted by (IL6, IL23A, IL1B))
- ILCp leads to NCR-; NCR+ (promoted by (AHR, TBX21))
- ILCp leads to ILC2 (promoted by (BCL11B, GFI1, GATA3, RORA))
- ILCp leads to CD127+; ILC1 (promoted by (TBX21, IL15))
- NCR-; NCR+ leads to (IL22, IFNG) (promoted by (IL1B, IL23A))
- ILC2 leads to ILC3 (dashed line)
- ILC2 leads to (IL13, IL4, AREG, IL5, IL9) (promoted by (IL33, TSLP, IL25))
- ILC3 leads to IL17A (promoted by IL25)
- NKp leads to CD127-; NK (promoted by (IL15, EOMES))
- NK leads to IFNG (promoted by (IL12A, IL12B))
- ILC1 leads to IFNG (promoted by (IL12A, IL12B))
- ILC1 leads to (TNF, IFNG) (promoted by (IL12A, IL12B))
- NCR+ leads to exILC3 (dashed line)
- exILC3 leads to (TNF, IFNG) (promoted by (IL18, IL12A, IL12B))

Genes and proteins (33): IL15, IL12A, ID2, GATA3, RORC, TNF, IL1B, TBX21, AHR, IFNG, IL6, IL7, BCL11B, GFI1, HNF1A, NFIL3, IL13, IL4, ZBTB16, IL17A, IL18, TOX, IL25, IL23A, IL22, AREG, EOMES, RORA, IL33, TSLP, IL5, IL9, IL12B

Diagram labels: Legend; Bone marrow/ Fetal liver; CLP: Common lymphoid progenitor; ILC: Innate lymphoid cell; CHILP: Common helper innate lymphoid precursor; ILCp: Innate lymphoid cell progenitor; NK: Natural killer; NKp: Natural killer progenitor; NCR: Natural cytotoxicity receptors; Periphery; CCR6+ T-bet+ ILC3; ROR-gammat negative; CCR6+ LTi cells; T-bet+ ILC1s; GATA3+ ILC2s; ROR-gammat+ ILC3s
Notes on components:
- RORC: "ROR-gammat" originally
- TBX21: "T-bet" originally
References:
- Lai DM et al. (2016) The origin and role of innate lymphoid cells in the lung. Mil Med Res. PMID 27547445